Organism: Pseudazoarcus pumilus SY39, genome GCF_002872475.1 (Betaproteobacteria); 12 of 12 orthologous groups of one pathway present.

- ArgA, N-acetylglutamate synthase (COG1246; EC 2.3.1.1): C0099_RS02275 (WP_102245942.1, 218 aa), C0099_RS04230 (WP_228151649.1, 442 aa), C0099_RS07690 (WP_228151674.1, 169 aa)
  L-glutamate + acetyl-CoA = N-acetyl-L-glutamate + CoA + H(+)
- ArgJ, Glutamate N-acetyltransferase (ornithine transacetylase) (COG1364; EC 2.3.1.1;EC 2.3.1.35): C0099_RS12220 (WP_102247673.1, 412 aa)
  L-glutamate + acetyl-CoA = N-acetyl-L-glutamate + CoA + H(+); N(2)-acetyl-L-ornithine + L-glutamate = N-acetyl-L-glutamate + L-ornithine
- ArgB, N-acetylglutamate kinase (COG0548; EC 2.7.2.8): C0099_RS04230 (WP_228151649.1, 442 aa), C0099_RS04380 (WP_102246316.1, 299 aa)
  N-acetyl-L-glutamate + ATP = N-acetyl-L-glutamyl 5-phosphate + ADP
- ArgC, N-acetyl-gamma-glutamylphosphate reductase (COG0002; EC 1.2.1.38): C0099_RS07070 (WP_102246786.1, 342 aa)
  N-acetyl-L-glutamate 5-semialdehyde + phosphate + NADP(+) = N-acetyl-L-glutamyl 5-phosphate + NADPH + H(+)
- ArgD, Acetylornithine aminotransferase (COG0160; EC 2.6.1.11): C0099_RS07685 (WP_102246890.1, 421 aa), C0099_RS08945 (WP_102247119.1, 423 aa), C0099_RS14095 (WP_102248013.1, 430 aa)
  N(2)-acetyl-L-ornithine + 2-oxoglutarate = N-acetyl-L-glutamate 5-semialdehyde + L-glutamate
- ArgD, Acetylornithine aminotransferase (COG4992; EC 2.6.1.11;EC 2.6.1.17): C0099_RS11545 (WP_102247552.1, 391 aa)
  N(2)-acetyl-L-ornithine + 2-oxoglutarate = N-acetyl-L-glutamate 5-semialdehyde + L-glutamate; N-succinyl-(2S,6S)-2,6-diaminopimelate + 2-oxoglutarate = (S)-2-succinylamino-6-oxoheptanedioate + L-glutamate
- ArgE, Acetylornithine deacetylase (COG0624; EC 3.5.1.16): C0099_RS07875 (WP_102246921.1, 385 aa)
  N(2)-acetyl-L-ornithine + H2O = L-ornithine + acetate
- CarA, Carbamoylphosphate synthase small subunit (COG0505; EC 6.3.5.5): C0099_RS07325 (WP_102246827.1, 385 aa)
  hydrogencarbonate + L-glutamine + 2 ATP + H2O = carbamoyl phosphate + L-glutamate + 2 ADP + phosphate + 2 H(+)
- CarB, Carbamoylphosphate synthase large subunit (COG0458; EC 6.3.5.5): C0099_RS07330 (WP_102246828.1, 1075 aa), C0099_RS11595 (WP_102247562.1, 425 aa), C0099_RS14775 (WP_123785280.1, 369 aa)
  hydrogencarbonate + L-glutamine + 2 ATP + H2O = carbamoyl phosphate + L-glutamate + 2 ADP + phosphate + 2 H(+)
- ArgF, Ornithine carbamoyltransferase (COG0078; EC 2.1.3.3): C0099_RS11540 (WP_102247551.1, 307 aa)
  carbamoyl phosphate + L-ornithine = L-citrulline + phosphate + H(+)
- ArgG, Argininosuccinate synthase (COG0137; EC 6.3.4.5): C0099_RS11535 (WP_102247550.1, 409 aa)
  L-citrulline + L-aspartate + ATP = 2-(N(omega)-L-arginino)succinate + AMP + diphosphate + H(+)
- ArgH, Argininosuccinate lyase (COG0165; EC 4.3.2.1): C0099_RS03950 (WP_102246238.1, 473 aa)
  2-(N(omega)-L-arginino)succinate = fumarate + L-arginine

Pathway or system: Arginine biosynthesis.
